Organism: Lotus japonicus
Source: MapMan bin assignment (MapMan store resource 543)

Genes assigned to this bin (3):
- lotjagi6g1v0106100
- lotjagi6g1v0106500
- lotjagi6g1v0106600

MapMan bin: Polyamine metabolism > polyamine conjugation > polyamine hydroxycinnamoyl-CoA acyltransferase
Identifier: 8.4.1
Parent bin: Polyamine metabolism > polyamine conjugation
